NAD biosynthesis in Claveliimonas bilis c-25

Genome GCF_020892095.1 (Clostridia); 5 of 9 orthologous groups present.

- PncB, Nicotinate phosphoribosyltransferase (COG1488; EC 6.3.4.21): EUBC25_RS05350 (WP_230107141.1, 483 aa)
  5-phospho-alpha-D-ribose 1-diphosphate + nicotinate + ATP + H2O = nicotinate beta-D-ribonucleotide + ADP + phosphate + diphosphate
- NadD, Nicotinate mononucleotide adenylyltransferase (COG1057; EC 2.7.7.18): EUBC25_RS14095 (WP_230106113.1, 202 aa)
  nicotinate beta-D-ribonucleotide + ATP + H(+) = deamido-NAD(+) + diphosphate
- NadE, NAD+ synthase (COG0171; EC 6.3.1.5): EUBC25_RS01465 (WP_230106487.1, 635 aa)
  deamido-NAD(+) + NH4(+) + ATP = AMP + diphosphate + NAD(+) + H(+)
- NadR, Nicotinamide mononucleotide adenylyltransferase (COG1056; EC 2.7.7.1): EUBC25_RS11545 (WP_230105629.1, 201 aa)
  beta-nicotinamide D-ribonucleotide + ATP + H(+) = diphosphate + NAD(+)
- PncC, Nicotinamide mononucleotide deamidase (COG1546; EC 3.5.1.42): EUBC25_RS00475 (WP_230106305.1, 414 aa)
  beta-nicotinamide D-ribonucleotide + H2O = nicotinate beta-D-ribonucleotide + NH4(+)
Not found in this genome: NadB (COG0029), NadA (COG0379), NadC (COG0157), NadR3 (COG3172)
